DNA replication - Thermothelomyces thermophilus
KEGG pathway mtm03030
Organism: Thermothelomyces thermophilus (Eukaryotes > Fungi > Ascomycetes > Sordariomycetes)
Genes are placed on KEGG's reference pathway by orthology. The organism may not use every step.
Class: Genetic Information Processing > Replication and repair

## Genes
- MYCTH_2307792: hypothetical protein [K03469; EC 3.1.26.4]
- MYCTH_2295591: hypothetical protein [K03469; EC 3.1.26.4]
- MYCTH_2300304: hypothetical protein [K07466]
- MYCTH_2296073: hypothetical protein [K04802]
- MYCTH_2119294: hypothetical protein [K10742; EC 5.6.2.3, 3.1.-.-]
- MYCTH_2308790: hypothetical protein [K04799; EC 3.1.-.-]
- MYCTH_2303831: hypothetical protein [K10747; EC 6.5.1.1, 6.5.1.6, 6.5.1.7]
- MYCTH_2061829: hypothetical protein [K02320; EC 2.7.7.7]
- MYCTH_2090680: hypothetical protein [K02321]
- MYCTH_2315948: hypothetical protein [K02684; EC 2.7.7.102]
- MYCTH_2301942: hypothetical protein [K02685]
- MYCTH_2301456: hypothetical protein [K02327; EC 2.7.7.7]
- MYCTH_2302249: hypothetical protein [K02328]
- MYCTH_2298705: hypothetical protein [K03504]
- MYCTH_2121306: hypothetical protein [K03505]
- MYCTH_2139989: hypothetical protein [K02324; EC 2.7.7.7]
- MYCTH_2300172: hypothetical protein [K02325; EC 2.7.7.7]
- MYCTH_2302775: hypothetical protein [K02540; EC 5.6.2.3]
- MYCTH_2298672: hypothetical protein [K02541; EC 5.6.2.3]
- MYCTH_2295747: hypothetical protein [K02212; EC 5.6.2.3]
- MYCTH_2301403: hypothetical protein [K02209; EC 5.6.2.3]
- MYCTH_2309812: hypothetical protein [K02542; EC 5.6.2.3]
- MYCTH_2295768: hypothetical protein [K02210; EC 5.6.2.3]
- MYCTH_2124177: hypothetical protein [K10739]
- MYCTH_2301172: hypothetical protein [K10740]
- MYCTH_2312776: hypothetical protein [K10754]
- MYCTH_2296782: hypothetical protein [K10755]
- MYCTH_2300696: hypothetical protein [K10755]
- MYCTH_2312770: hypothetical protein [K10756]
- MYCTH_2313161: hypothetical protein [K10756]
- MYCTH_2311349: hypothetical protein [K10743; EC 3.1.26.4]
